S-adenosylmethioninamine biosynthesis in Acidocella aromatica

Class: Amine and polyamine biosynthesis. Proteins placed by automatic annotation (unreviewed entries).

Sub-pathway: S-adenosylmethioninamine from S-adenosyl-L-methionine
Step 1 of 1: adenosylmethionine decarboxylase (EC 4.1.1.50). Genes: speH (HNP71_001208, A0A840VDL0)
  S-adenosyl-L-methionine + H(+) = S-adenosyl 3-(methylsulfanyl)propylamine + CO2 [RHEA:15981]
